Organism: Digitaria exilis
Source: MapMan bin assignment (PLAZA 5.0)

Kinase component beta-AURORA (1):
Dexi9A01G0007510

Component INCENP/WYRD (2):
Dexi2A01G0020720, Dexi2B01G0019400

Component BORR (4):
Dexi1A01G0009620, Dexi1A01G0030210, Dexi1B01G0009200, Dexi1B01G0029100

MapMan bin: Cell cycle organisation > mitosis and meiosis > chromosome segregation > centromere assembly and maintenance > chromosome passenger complex (CPC)
Identifier: 13.3.2.2.1
Parent bin: Cell cycle organisation > mitosis and meiosis > chromosome segregation > centromere assembly and maintenance
Child terms with annotated genes: Cell cycle organisation > mitosis and meiosis > chromosome segregation > centromere assembly and maintenance > chromosome passenger complex (CPC) > kinase component beta-AURORA (1); Cell cycle organisation > mitosis and meiosis > chromosome segregation > centromere assembly and maintenance > chromosome passenger complex (CPC) > component INCENP/WYRD (2); Cell cycle organisation > mitosis and meiosis > chromosome segregation > centromere assembly and maintenance > chromosome passenger complex (CPC) > component BORR (4)
